Polyketide sugar unit biosynthesis - Nostoc flagelliforme
KEGG pathway nfl00523
Organism: Nostoc flagelliforme (Prokaryotes > Bacteria > Cyanobacteriota > Nostoc)
Derived from the reference map by orthology, which does not show that the pathway is active here.
Class: Metabolism > Metabolism of terpenoids and polyketides

[dTDP-L-Rha biosynthesis, Glc-1P => dTDP-L-Rha (module M00793, complete in this genome)]
Step 1: D-Glucose 1-phosphate => dTDP-glucose. dTTP + D-Glucose 1-phosphate <=> Diphosphate + dTDP-glucose (R02328, EC 2.7.7.24). Catalysed by glucose-1-phosphate thymidylyltransferase: COO91_01281, COO91_06402.
Step 2: dTDP-glucose => dTDP-4-oxo-6-deoxy-D-glucose. dTDP-glucose <=> dTDP-4-oxo-6-deoxy-D-glucose + H2O (R06513, EC 4.2.1.46). Catalysed by dTDP-glucose 4,6-dehydratase: COO91_04801.
Step 3: dTDP-4-oxo-6-deoxy-D-glucose <=> dTDP-4-dehydro-beta-L-rhamnose (R06514, EC 5.1.3.13). Catalysed by dTDP-4-dehydrorhamnose 3,5-epimerase: COO91_02149, COO91_06401.
Step 4: dTDP-4-dehydro-beta-L-rhamnose => dTDP-L-rhamnose. dTDP-L-rhamnose + NADP+ <=> dTDP-4-dehydro-beta-L-rhamnose + NADPH + H+ (R02777, EC 1.1.1.133). Catalysed by dTDP-4-dehydrorhamnose reductase: COO91_03925, COO91_06400, COO91_07512.

[Modules complete in this genome]
dTDP-L-Rha biosynthesis, Glc-1P => dTDP-L-Rha (M00793)
